# Coenzyme metabolism > iron-sulfur cluster assembly machinery > plastidial SUF system > assembly phase > SUF-BCD scaffold complex > component SUF-D

Organism: Zoysia japonica ssp. nagirizaki
Source: MapMan bin assignment (PLAZA 5.0)

Genes assigned to this bin (1):
- Zjn_sc00005.1.g06770.1.am.mkhc

Identifier: 7.11.1.1.1.3
Parent bin: Coenzyme metabolism > iron-sulfur cluster assembly machinery > plastidial SUF system > assembly phase > SUF-BCD scaffold complex
